One subsystem of AGORA2 Pseudomonas fluorescens UK4, a genome-scale metabolic model of Pseudomonas fluorescens UK4, version 2.01: 10 reactions and 13 genes.
Reactions are grouped by the subsystem they have in other AGORA2 strains.

1. glutamate racemase, EC 5.1.1.3
   D-Glutamate ⇌ L-glutamate  (cytoplasm)
   Genes: Pseudomonas_fluorescens_UK4__.RAST.CDS.4552
   MetaNetX MNXR31606

2. L-Alanine Transaminase, EC 2.6.1.2
   2-Oxoglutarate + L-alanine ⇌ L-glutamate + Pyruvate  (cytoplasm)
   Rhea 19456; KEGG R00258; MetaNetX MNXR95698

3. Glutamine Synthetase, EC 6.3.1.2
   ATP + L-glutamate + Ammonium → ADP + L-glutamine + proton + hydrogenphosphate  (cytoplasm)
   Genes: Pseudomonas_fluorescens_UK4__.RAST.CDS.3260 or Pseudomonas_fluorescens_UK4__.RAST.CDS.3958
   Rhea 16172; KEGG R00253; MetaNetX MNXR100024

4. L-Glutamate:NADP+ oxidoreductase (transaminating), EC 1.4.1.13
   2 L-glutamate + Nicotinamide adenine dinucleotide phosphate ⇌ 2-Oxoglutarate + L-glutamine + proton + Nicotinamide adenine dinucleotide phosphate - reduced  (cytoplasm)
   Genes: Pseudomonas_fluorescens_UK4__.RAST.CDS.4038 and (Pseudomonas_fluorescens_UK4__.RAST.CDS.3484 or Pseudomonas_fluorescens_UK4__.RAST.CDS.4037 or Pseudomonas_fluorescens_UK4__.RAST.CDS.5459 or Pseudomonas_fluorescens_UK4__.RAST.CDS.2060 or Pseudomonas_fluorescens_UK4__.RAST.CDS.2841)
   MetaNetX MNXR31609

5. 4-aminobutyrate transaminase, EC 2.6.1.19
   4-Aminobutanoate + 2-Oxoglutarate → L-glutamate + Succinic semialdehyde  (cytoplasm)
   Genes: Pseudomonas_fluorescens_UK4__.RAST.CDS.3748

6. Glutamate Decarboxylase, EC 4.1.1.15
   L-glutamate + proton → 4-Aminobutanoate + Carbon dioxide  (cytoplasm)
   Rhea 17788; KEGG R00261; MetaNetX MNXR95942

7. glutamate dehydrogenase (NAD), EC 1.4.1.4
   L-glutamate + Water + Nicotinamide adenine dinucleotide → 2-Oxoglutarate + proton + Nicotinamide adenine dinucleotide - reduced + Ammonium  (cytoplasm)
   Genes: Pseudomonas_fluorescens_UK4__.RAST.CDS.220
   MetaNetX MNXR82979

8. glutamate dehydrogenase (NADP), EC 1.4.1.4
   L-glutamate + Water + Nicotinamide adenine dinucleotide phosphate ⇌ 2-Oxoglutarate + proton + Nicotinamide adenine dinucleotide phosphate - reduced + Ammonium  (cytoplasm)
   Genes: Pseudomonas_fluorescens_UK4__.RAST.CDS.2614
   MetaNetX MNXR82980

9. 1-pyrroline-5-carboxylate dehydrogenase, EC 1.5.1.12
   1-Pyrroline-5-carboxylate + 2 Water + Nicotinamide adenine dinucleotide → L-glutamate + proton + Nicotinamide adenine dinucleotide - reduced  (cytoplasm)
   Genes: Pseudomonas_fluorescens_UK4__.RAST.CDS.4071
   MetaNetX MNXR69619

10. 1-pyrroline-5-carboxylate dehydrogenase, EC 1.5.1.12
   L-Glutamate 5-semialdehyde + Water + Nicotinamide adenine dinucleotide → L-glutamate + 2 proton + Nicotinamide adenine dinucleotide - reduced  (cytoplasm)
   Genes: Pseudomonas_fluorescens_UK4__.RAST.CDS.4071
   MetaNetX MNXR32297

Subsystem: Glutamate metabolism